A KEGG organism pathway
Organism: Sulfurisphaera ohwakuensis (Prokaryotes > Archaea > Thermoproteota > Sulfurisphaera)
Derived from the reference map by orthology, which does not show that the pathway is active here.

Reactions
* 4-Hydroxybenzoate + all-trans-Polyprenyl diphosphate => 4-Hydroxy-3-polyprenylbenzoate. all-trans-Polyprenyl diphosphate + 4-Hydroxybenzoate <=> 4-Hydroxy-3-polyprenylbenzoate + Diphosphate (R05000, EC 2.5.1.39). Catalysed by 4-hydroxybenzoate polyprenyltransferase: ubiA (D1869_12120).
* 4-Hydroxy-3-polyprenylbenzoate => 2-Polyprenylphenol. 2-Polyprenylphenol + CO2 <=> 4-Hydroxy-3-polyprenylbenzoate (R04985, EC 4.1.1.98). Catalysed by 4-hydroxy-3-polyprenylbenzoate decarboxylase: D1869_07205; flavin prenyltransferase: D1869_01515.
* Phylloquinone => Phylloquinol. Phylloquinone + NADH + H+ <=> Phylloquinol + NAD+ (R03816, EC 1.6.5.2). Catalysed by NAD(P)H dehydrogenase (quinone): wrbA (D1869_04600).
* Menaquinone => Menaquinol. Menaquinone + H+ + NADH <=> Menaquinol + NAD+ (R02964, EC 1.6.5.2). Catalysed by NAD(P)H dehydrogenase (quinone): wrbA.

Name of this pathway: Ubiquinone and other terpenoid-quinone biosynthesis - Sulfurisphaera ohwakuensis
KEGG pathway soh00130
Class: Metabolism > Metabolism of cofactors and vitamins
